# O-Antigen nucleotide sugar biosynthesis - Anomalospiza imberbis (cuckoo-finch)
KEGG pathway aib00541
Organism: Anomalospiza imberbis (cuckoo-finch) (Eukaryotes > Animals > Birds > Passeriformes)
Genes are placed on KEGG's reference pathway by orthology. The organism may not use every step.
Only part of this genome's gene assignments is listed here.
Class: Metabolism > Glycan biosynthesis and metabolism

[GDP-L-Fuc biosynthesis, GDP-Man => GDP-L-Fuc (module M01016, complete in this genome)]
Step 1: GDP-mannose => GDP-4-dehydro-6-deoxy-D-mannose. GDP-mannose <=> GDP-4-dehydro-6-deoxy-D-mannose + H2O (R00888, EC 4.2.1.47). Catalysed by GDPmannose 4,6-dehydratase: GMDS (137478385).
Step 2: GDP-4-dehydro-6-deoxy-D-mannose => GDP-L-fucose. GDP-L-fucose + NADP+ <=> GDP-4-dehydro-6-deoxy-D-mannose + NADPH + H+ (R05692, EC 1.1.1.271). Catalysed by GDP-L-fucose synthase: GFUS (137463293).

[CMP-Neu5Ac/Neu5Gc biosynthesis, animals, UDP-GlcNAc => CMP-Neu5Ac => CMP-Neu5Gc (module M00955, partly present)]
Step 1: UDP-N-acetyl-alpha-D-glucosamine => N-Acetyl-D-mannosamine. UDP-N-acetyl-alpha-D-glucosamine + H2O <=> N-Acetyl-D-mannosamine + UDP (R00414, EC 3.2.1.183). Catalysed by bifunctional UDP-N-acetylglucosamine 2-epimerase / N-acetylmannosamine kinase: GNE (137464657).
Step 2: N-Acetyl-D-mannosamine => N-Acetyl-D-mannosamine 6-phosphate. ATP + N-Acetyl-D-mannosamine <=> ADP + N-Acetyl-D-mannosamine 6-phosphate (R02705, EC 2.7.1.60). Catalysed by bifunctional UDP-N-acetylglucosamine 2-epimerase / N-acetylmannosamine kinase: GNE.
Step 3: N-Acetyl-D-mannosamine 6-phosphate <=> N-Acetylneuraminate 9-phosphate. N-Acetylneuraminate 9-phosphate + Orthophosphate <=> N-Acetyl-D-mannosamine 6-phosphate + Phosphoenolpyruvate + H2O (R04435, EC 2.5.1.56, 2.5.1.57). Catalysed by sialic acid synthase: NANS (137464572).
Step 4: N-Acetylneuraminate 9-phosphate => N-Acetylneuraminate. N-Acetylneuraminate 9-phosphate + H2O <=> N-Acetylneuraminate + Orthophosphate (R01805, EC 3.1.3.29). Catalysed by N-acylneuraminate-9-phosphatase: NANP (137471194).
Step 5: N-Acetylneuraminate <=> CMP-N-acetylneuraminate. Reaction R01117.
Step 6: CMP-N-acetylneuraminate => CMP-N-glycoloylneuraminate. Reaction R01115.

[Further reactions]
- UDP-glucose => UDP-glucuronate. UDP-glucose + H2O + 2 NAD+ <=> UDP-glucuronate + 2 NADH + 2 H+ (R00286, EC 1.1.1.22). Catalysed by UDPglucose 6-dehydrogenase: UGDH (137473135).
- dTDP-glucose => dTDP-4-oxo-6-deoxy-D-glucose. dTDP-glucose <=> dTDP-4-oxo-6-deoxy-D-glucose + H2O (R06513, EC 4.2.1.46). Catalysed by dTDP-glucose 4,6-dehydratase: TGDS (137469574).
- D-Mannose 6-phosphate => 3-Deoxy-D-glycero-D-galacto-non-2-ulopyranosonate 9-phosphate. Phosphoenolpyruvate + D-Mannose 6-phosphate + H2O <=> 3-Deoxy-D-glycero-D-galacto-non-2-ulopyranosonate 9-phosphate + Orthophosphate (R11439, EC 2.5.1.132). Catalysed by sialic acid synthase: NANS.
- Ferricytochrome b5 => Ferrocytochrome b5. NADH + 2 Ferricytochrome b5 <=> NAD+ + 2 Ferrocytochrome b5 + H+ (R00100, EC 1.6.2.2). Catalysed by cytochrome-b5 reductase: CYB5R4 (137470499), 137474276, CYB5R2 (137476432), CYB5R5 (137478774).
- N-Acetylneuraminate => N-Acetyl-D-mannosamine. N-Acetylneuraminate <=> N-Acetyl-D-mannosamine + Pyruvate (R01811, EC 4.1.3.3). Catalysed by N-acetylneuraminate lyase: NPL (137479214).
- N-Acetyl-alpha-D-glucosamine 1-phosphate => UDP-N-acetyl-alpha-D-glucosamine. UTP + N-Acetyl-alpha-D-glucosamine 1-phosphate <=> Diphosphate + UDP-N-acetyl-alpha-D-glucosamine (R00416, EC 2.7.7.23). Catalysed by UDP-N-acetylglucosamine/UDP-N-acetylgalactosamine diphosphorylase: UAP1 (137479025), UAP1L1 (137486389).

[Modules complete in this genome]
- GDP-L-Fuc biosynthesis, GDP-Man => GDP-L-Fuc (M01016)
